Organism: Mycolicibacterium obuense. Proteins placed by automatic annotation (unreviewed entries).

Member: diacylglycerol O-acyltransferase (EC 2.3.1.20). Genes: WN67_13115 (A0A0J6VG31), WN67_26090 (A0A0J6W5C5), WN67_20235 (A0A0J6Z709), WN67_24775 (A0A0M2JRU2), WN67_22695 (A0A0M2JT06), WN67_27660 (A0A0M2JVV9), WN67_09730 (A0A0M2JYM2), WN67_11795 (A0A0M2JYT3), WN67_02320 (A0A0M2K9B3), WN67_31380 (A0A0M2WDJ5)
  an acyl-CoA + a 1,2-diacyl-sn-glycerol = a triacyl-sn-glycerol + CoA [RHEA:10868]

Pathway: triacylglycerol biosynthesis (glycerolipid metabolism) in Mycolicibacterium obuense.
